Galactose metabolism - Halorubrum xinjiangense MBLA0028
KEGG pathway hxj00052
Organism: Halorubrum xinjiangense MBLA0028
Genes are placed on KEGG's reference pathway by orthology. The organism may not use every step.
Only part of this genome's gene assignments is listed here.
Class: Metabolism > Carbohydrate metabolism

Reactions
  2-Dehydro-3-deoxy-6-phospho-D-galactonate => D-Glyceraldehyde 3-phosphate. 2-Dehydro-3-deoxy-6-phospho-D-galactonate <=> Pyruvate + D-Glyceraldehyde 3-phosphate (R01064, EC 4.1.2.55). Catalysed by 2-dehydro-3-deoxy-phosphogluconate/2-dehydro-3-deoxy-6-phosphogalactonate aldolase: ACOZ35_12855.
